Glutathione biosynthesis in Enterobius vermicularis

Class: Sulfur metabolism. Proteins placed by automatic annotation (unreviewed entries).

Sub-pathway: glutathione from L-cysteine and L-glutamate
Step 1 of 2: glutamate--cysteine ligase (EC 6.3.2.2). Genes: EVEC_LOCUS8212 (A0A0N4VDN7)
  L-cysteine + L-glutamate + ATP = gamma-L-glutamyl-L-cysteine + ADP + phosphate + H(+) [RHEA:13285]
Step 2 of 2: glutathione synthase (EC 6.3.2.3). Genes: EVEC_LOCUS3360 (A0A0N4V136)
  gamma-L-glutamyl-L-cysteine + glycine + ATP = glutathione + ADP + phosphate + H(+) [RHEA:13557]

Not placed at a step:
Other members. Genes: EVEC_LOCUS3635 (A0A0N4V1T2)
